Organism: Halomonas fontilapidosi. Proteins placed by automatic annotation (unreviewed entries).

Sub-pathway: (S)-malate from isocitrate
Step 2 of 2: malate synthase (EC 2.3.3.9). Genes: glcB (FHR95_002035, A0A7W5DK73)
  glyoxylate + acetyl-CoA + H2O = (S)-malate + CoA + H(+) [RHEA:18181]

Pathway: glyoxylate cycle (carbohydrate metabolism) in Halomonas fontilapidosi.
